Organism: Panicum hallii
Source: MapMan bin assignment (PLAZA 5.0)

Genes assigned to this bin (3):
- Pahal.2G089900
- Pahal.2G478600
- Pahal.9G528500

MapMan bin: Solute transport > carrier-mediated transport > APC superfamily > aromatic amino acid transporter (HAAAP)
Identifier: 24.2.3.8
Parent bin: Solute transport > carrier-mediated transport > APC superfamily
